EIF5A hypusination in Rhizoctonia solani

Class: Protein modification. Proteins placed by automatic annotation (unreviewed entries).

Member: deoxyhypusine monooxygenase (EC 1.14.99.29). Genes: DOHH (RSOLAG22IIIB_03722, A0A0K6FRM0)
  [eIF5A protein]-deoxyhypusine + AH2 + O2 = [eIF5A protein]-hypusine + A + H2O [RHEA:14101]
